# RNA biosynthesis > transcriptional regulation > AP2/ERF  transcription factor superfamily > transcription factor (APD1)

Organism: Chara braunii
Source: MapMan bin assignment (PLAZA 5.0)

Genes assigned to this bin (1):
- CBR_g38383

Identifier: 15.5.7.4
Parent bin: RNA biosynthesis > transcriptional regulation > AP2/ERF  transcription factor superfamily
